A KEGG organism pathway
Organism: Corynebacterium qintianiae (Prokaryotes > Bacteria > Actinomycetota > Corynebacterium)
The steps and any description are KEGG's general ones. This genome's genes are matched to them by orthology.

## Reaction sequence 1
1. Pyruvate + Thiamin diphosphate => 2-(alpha-Hydroxyethyl)thiamine diphosphate. Pyruvate + Thiamin diphosphate <=> 2-(alpha-Hydroxyethyl)thiamine diphosphate + CO2 (R00014, EC 1.2.4.1). Catalysed by pyruvate dehydrogenase E1 component: aceE (G7Y29_07675).
2. 2-(alpha-Hydroxyethyl)thiamine diphosphate + Enzyme N6-(lipoyl)lysine <=> [Dihydrolipoyllysine-residue acetyltransferase] S-acetyldihydrolipoyllysine + Thiamin diphosphate (R03270, EC 1.2.4.1). Catalysed by pyruvate dehydrogenase E1 component: aceE.
3. [Dihydrolipoyllysine-residue acetyltransferase] S-acetyldihydrolipoyllysine <=> Acetyl-CoA + Enzyme N6-(dihydrolipoyl)lysine. Acetyl-CoA + Enzyme N6-(dihydrolipoyl)lysine <=> CoA + [Dihydrolipoyllysine-residue acetyltransferase] S-acetyldihydrolipoyllysine (R02569, EC 2.3.1.12). Catalysed by pyruvate dehydrogenase E2 component (dihydrolipoyllysine-residue acetyltransferase): sucB (G7Y29_07475).
Alternative to steps 1-3: Pyruvate => Acetyl-CoA. Pyruvate + CoA + NAD+ <=> Acetyl-CoA + CO2 + NADH + H+ (R00209, EC 1.2.1.104). Catalysed by pyruvate dehydrogenase E1 component: aceE; dihydrolipoyl dehydrogenase: lpdA (G7Y29_01060); pyruvate dehydrogenase E2 component (dihydrolipoyllysine-residue acetyltransferase): sucB.
4. Enzyme N6-(dihydrolipoyl)lysine <=> Enzyme N6-(lipoyl)lysine. Enzyme N6-(dihydrolipoyl)lysine + NAD+ <=> Enzyme N6-(lipoyl)lysine + NADH + H+ (R07618, EC 1.8.1.4). Catalysed by dihydrolipoyl dehydrogenase: lpdA.

## Reaction sequence 2
1. Acetyl-CoA <=> Acetyl phosphate. Acetyl-CoA + Orthophosphate <=> CoA + Acetyl phosphate (R00230, EC 2.3.1.8). Catalysed by phosphate acetyltransferase: pta (G7Y29_09455).
2. Acetyl phosphate <=> Acetate. ATP + Acetate <=> ADP + Acetyl phosphate (R00315, EC 2.7.2.1). Catalysed by acetate kinase: G7Y29_09450.

## Further reactions
Oxaloacetate <=> (S)-Malate. (S)-Malate + NAD+ <=> Oxaloacetate + NADH + H+ (R00342, EC 1.1.1.37). Catalysed by malate dehydrogenase: G7Y29_08295.
Phosphoenolpyruvate => Pyruvate. ATP + Pyruvate <=> ADP + Phosphoenolpyruvate (R00200, EC 2.7.1.40). Catalysed by pyruvate kinase: pyk (G7Y29_07020).
Acetyl phosphate => Acetate. Acetyl phosphate + H2O <=> Acetate + Orthophosphate (R00317, EC 3.6.1.7). Catalysed by acylphosphatase: G7Y29_06945.
Acetyl-CoA + Formate <=> Pyruvate. Acetyl-CoA + Formate <=> CoA + Pyruvate (R00212, EC 2.3.1.54). Catalysed by formate C-acetyltransferase: G7Y29_05315.
Acetyl-CoA => Acetoacetyl-CoA. 2 Acetyl-CoA <=> CoA + Acetoacetyl-CoA (R00238, EC 2.3.1.9). Catalysed by acetyl-CoA C-acetyltransferase: G7Y29_07510, G7Y29_08275.
Acetyl-CoA => (S)-Malate. (S)-Malate + CoA <=> Acetyl-CoA + H2O + Glyoxylate (R00472, EC 2.3.3.9). Catalysed by malate synthase: G7Y29_10375.
Pyruvate => Oxaloacetate. ATP + Pyruvate + HCO3- <=> ADP + Orthophosphate + Oxaloacetate (R00344, EC 6.4.1.1). Catalysed by pyruvate carboxylase: G7Y29_02200.
Pyruvate => Acetate. Pyruvate + Ubiquinone + H2O <=> Acetate + Ubiquinol + CO2 (R03145, EC 1.2.5.1). Catalysed by pyruvate dehydrogenase (quinone): G7Y29_09560.
Acetate <=> Acetyl-CoA. Succinyl-CoA + Acetate <=> Acetyl-CoA + Succinate (R10343, EC 2.8.3.18). Catalysed by succinyl-CoA:acetate CoA-transferase: G7Y29_08855.
Acetyl-CoA => Malonyl-CoA. ATP + Acetyl-CoA + HCO3- <=> ADP + Orthophosphate + Malonyl-CoA (R00742, EC 6.4.1.2). Catalysed by acetyl-CoA/propionyl-CoA/long-chain acyl-CoA carboxylase, biotin carboxylase, biotin carboxyl carrier protein: G7Y29_02210, G7Y29_03370.
Acetyl-CoA => alpha-Isopropylmalate. alpha-Isopropylmalate + CoA <=> Acetyl-CoA + 3-Methyl-2-oxobutanoic acid + H2O (R01213, EC 2.3.3.13). Catalysed by 2-isopropylmalate synthase: leuA (G7Y29_00660).
Phosphoenolpyruvate => Pyruvate. Nucleoside triphosphate + Pyruvate <=> NDP + Phosphoenolpyruvate (R02320, EC 2.7.1.40). Catalysed by pyruvate kinase: pyk.
Oxaloacetate <=> Phosphoenolpyruvate. GTP + Oxaloacetate <=> GDP + Phosphoenolpyruvate + CO2 (R00431, EC 4.1.1.32). Catalysed by phosphoenolpyruvate carboxykinase (GTP): G7Y29_09835.
Oxaloacetate <=> Phosphoenolpyruvate. ITP + Oxaloacetate <=> IDP + Phosphoenolpyruvate + CO2 (R00726, EC 4.1.1.32). Catalysed by phosphoenolpyruvate carboxykinase (GTP): G7Y29_09835.
(S)-Malate <=> Fumarate. (S)-Malate <=> Fumarate + H2O (R01082, EC 4.2.1.2). Catalysed by fumarate hydratase, class II: G7Y29_03715.
(S)-Malate <=> Oxaloacetate. (S)-Malate + FAD <=> Oxaloacetate + FADH2 (R01257, EC 1.1.5.4). Catalysed by malate dehydrogenase (quinone): mqo (G7Y29_06750).
(S)-Lactate <=> Pyruvate. (S)-Lactate + NAD+ <=> Pyruvate + NADH + H+ (R00703, EC 1.1.1.27). Catalysed by L-lactate dehydrogenase: G7Y29_04155.
Acetaldehyde <=> Acetate. Acetaldehyde + NADP+ + H2O <=> Acetate + NADPH + H+ (R00711, EC 1.2.1.-). Catalysed by aldehyde dehydrogenase: G7Y29_09590.
Ethanol <=> Acetaldehyde. Ethanol + NAD+ <=> Acetaldehyde + NADH + H+ (R00754, EC 1.1.1.1). Catalysed by alcohol dehydrogenase, propanol-preferring: G7Y29_10295.
(R)-S-Lactoylglutathione => (R)-Lactate. (R)-S-Lactoylglutathione + H2O <=> Glutathione + (R)-Lactate (R01736, EC 3.1.2.6). Catalysed by hydroxyacylglutathione hydrolase: G7Y29_06000.

The pathway described above: Pyruvate metabolism - Corynebacterium qintianiae
KEGG pathway cqn00620
Class: Metabolism > Carbohydrate metabolism

## Modules complete in this genome
Phosphate acetyltransferase-acetate kinase pathway, acetyl-CoA => acetate (M00579)
Pyruvate oxidation, pyruvate => acetyl-CoA (M00307)
